Virion - Ebolavirus, Lyssavirus and Morbillivirus - Zerene cesonia (dogface butterfly)
KEGG pathway zce03265
Organism: Zerene cesonia (dogface butterfly) (Eukaryotes > Animals > Insects > Lepidoptera)
Derived from the reference map by orthology, which does not show that the pathway is active here.
Class: Genetic Information Processing > Information processing in viruses

Genes
* 119832921: NPC intracellular cholesterol transporter 1 homolog 1b-like [K12385]
* Npc1a (119840209): NPC intracellular cholesterol transporter 1 [K12385]
* nAChRa9 (119829928): acetylcholine receptor subunit alpha-like [K04803]
* 119832870: fasciclin-2-like [K06491]
* Fas2 (119832946): fasciclin-2-like isoform X1 [K06491]
